A KEGG organism pathway
Organism: Halomonas piscis (Prokaryotes > Bacteria > other Gammaproteobacteria > Halomonas)
Projected from a reference pathway through KEGG orthologs, so not all of it need apply to this organism.

## Reactions
* 2-Hydroxymuconate <=> gamma-Oxalocrotonate (R03966, EC 5.3.2.6). Catalysed by 4-oxalocrotonate tautomerase: P1P91_10120.
* 3-Oxoadipyl-CoA => Succinyl-CoA + Acetyl-CoA. Succinyl-CoA + Acetyl-CoA <=> CoA + 3-Oxoadipyl-CoA (R00829, EC 2.3.1.16). Catalysed by acetyl-CoA acyltransferase: fadA (P1P91_09975).
* 3-Hydroxypimeloyl-CoA => 3-Oxopimeloyl-CoA. 3-Hydroxypimeloyl-CoA + NAD+ <=> 3-Oxopimeloyl-CoA + NADH + H+ (R05305, EC 1.1.1.35). Catalysed by 3-hydroxyacyl-CoA dehydrogenase / enoyl-CoA hydratase / 3-hydroxybutyryl-CoA epimerase / enoyl-CoA isomerase: fadB (P1P91_09980).
* 3-Oxopimeloyl-CoA => Glutaryl-CoA. 3-Oxopimeloyl-CoA + CoA <=> Glutaryl-CoA + Acetyl-CoA (R05586, EC 2.3.1.16). Catalysed by acetyl-CoA acyltransferase: fadA.
* Crotonoyl-CoA => (S)-3-Hydroxybutanoyl-CoA. (S)-3-Hydroxybutanoyl-CoA <=> Crotonoyl-CoA + H2O (R03026, EC 4.2.1.17). Catalysed by 3-hydroxyacyl-CoA dehydrogenase / enoyl-CoA hydratase / 3-hydroxybutyryl-CoA epimerase / enoyl-CoA isomerase: fadB.
* Acetoacetyl-CoA => Acetyl-CoA. 2 Acetyl-CoA <=> CoA + Acetoacetyl-CoA (R00238, EC 2.3.1.16, 2.3.1.9). Catalysed by acetyl-CoA C-acetyltransferase: P1P91_02895; acetyl-CoA acyltransferase: fadA.
* Glutaconyl-1-CoA => Crotonoyl-CoA. Glutaconyl-1-CoA <=> Crotonoyl-CoA + CO2 (R03028, EC 1.3.8.6, 7.2.4.5). Catalysed by carboxybiotin decarboxylase: P1P91_13800.

The pathway described above: Benzoate degradation - Halomonas piscis
KEGG pathway hpis00362
Class: Metabolism > Xenobiotics biodegradation and metabolism
